# Carbon fixation in photosynthetic organisms - Mycolicibacterium doricum
KEGG pathway mdr00710
Organism: Mycolicibacterium doricum (Prokaryotes > Bacteria > Actinomycetota > Mycolicibacterium)
Projected from a reference pathway through KEGG orthologs, so not all of it need apply to this organism.
Class: Metabolism > Energy metabolism

[Reductive pentose phosphate cycle (Calvin cycle) (module M00165, partly present)]
(1) CO2 + D-Ribulose 1,5-bisphosphate => 3-Phospho-D-glycerate. Reaction R00024. No gene is listed for this step.
(2) 3-Phospho-D-glycerate => 3-Phospho-D-glyceroyl phosphate. ATP + 3-Phospho-D-glycerate <=> ADP + 3-Phospho-D-glyceroyl phosphate (R01512, EC 2.7.2.3). Catalysed by phosphoglycerate kinase: pgk (MDOR_16830).
(3) 3-Phospho-D-glyceroyl phosphate => D-Glyceraldehyde 3-phosphate. D-Glyceraldehyde 3-phosphate + Orthophosphate + NAD+ <=> 3-Phospho-D-glyceroyl phosphate + NADH + H+ (R01061, EC 1.2.1.12). Catalysed by glyceraldehyde 3-phosphate dehydrogenase (phosphorylating): gapA (MDOR_16820).
(4) D-Glyceraldehyde 3-phosphate <=> Glycerone phosphate (R01015, EC 5.3.1.1). Catalysed by triosephosphate isomerase (TIM): tpiA (MDOR_16840).
(5) D-Glyceraldehyde 3-phosphate + Glycerone phosphate => D-Fructose 1,6-bisphosphate. D-Fructose 1,6-bisphosphate <=> Glycerone phosphate + D-Glyceraldehyde 3-phosphate (R01068, EC 4.1.2.13). Catalysed by fructose-bisphosphate aldolase, class I: MDOR_20110; fructose-bisphosphate aldolase, class II: fbaA (MDOR_02150).
(6) D-Fructose 1,6-bisphosphate => D-Fructose 6-phosphate. D-Fructose 1,6-bisphosphate + H2O <=> D-Fructose 6-phosphate + Orthophosphate (R00762, EC 3.1.3.11). Catalysed by fructose-1,6-bisphosphatase II: glpX (MDOR_28940).
(7) D-Fructose 6-phosphate + D-Glyceraldehyde 3-phosphate <=> D-Erythrose 4-phosphate + D-Xylulose 5-phosphate (R01067, EC 2.2.1.1). Catalysed by transketolase: tkt (MDOR_16930).
(8) D-Erythrose 4-phosphate + Glycerone phosphate => Sedoheptulose 1,7-bisphosphate. Sedoheptulose 1,7-bisphosphate <=> Glycerone phosphate + D-Erythrose 4-phosphate (R01829, EC 4.1.2.13). Catalysed by fructose-bisphosphate aldolase, class I: MDOR_20110; fructose-bisphosphate aldolase, class II: fbaA.
(9) From the product of step 7: D-Erythrose 4-phosphate + D-Fructose 6-phosphate => Sedoheptulose 7-phosphate + D-Glyceraldehyde 3-phosphate. Sedoheptulose 7-phosphate + D-Glyceraldehyde 3-phosphate <=> D-Erythrose 4-phosphate + D-Fructose 6-phosphate (R08575, EC 2.2.1.2). Catalysed by transaldolase: tal (MDOR_16920).
(10) From the product of step 8: Sedoheptulose 1,7-bisphosphate => Sedoheptulose 7-phosphate. Reaction R01845. No gene is listed for this step.
(11) Sedoheptulose 7-phosphate + D-Glyceraldehyde 3-phosphate <=> D-Ribose 5-phosphate + D-Xylulose 5-phosphate (R01641, EC 2.2.1.1). Catalysed by transketolase: tkt.
(12) D-Ribose 5-phosphate <=> D-Ribulose 5-phosphate (R01056, EC 5.3.1.6). Catalysed by ribose 5-phosphate isomerase B: rpiB (MDOR_26400).
(13) From the product of step 11: D-Xylulose 5-phosphate => D-Ribulose 5-phosphate. D-Ribulose 5-phosphate <=> D-Xylulose 5-phosphate (R01529, EC 5.1.3.1). Catalysed by ribulose-phosphate 3-epimerase: rpe (MDOR_16670).
(14) D-Ribulose 5-phosphate => D-Ribulose 1,5-bisphosphate. Reaction R01523. No gene is listed for this step.

[Further reactions]
- Phosphoenolpyruvate => Oxaloacetate. Orthophosphate + Oxaloacetate <=> H2O + Phosphoenolpyruvate + CO2 (R00345, EC 4.1.1.31). Catalysed by phosphoenolpyruvate carboxylase: ppc (MDOR_16870).
